(R)-mevalonate biosynthesis in Acrocephalus arundinaceus

Class: Metabolic intermediate biosynthesis. Proteins placed by automatic annotation (unreviewed entries).

Sub-pathway: (R)-mevalonate from acetyl-CoA
Step 2 of 3: hydroxymethylglutaryl-CoA synthase (EC 2.3.3.10). Genes: Hmgcs2 (ACRARU_R03573, A0A7K7PLN9), Hmgcs1 (ACRARU_R04198, A0A7K7PXL1)
  acetoacetyl-CoA + acetyl-CoA + H2O = (3S)-3-hydroxy-3-methylglutaryl-CoA + CoA + H(+) [RHEA:10188]
Step 3 of 3: hydroxymethylglutaryl-CoA reductase (NADPH) (EC 1.1.1.34). Genes: Hmgcr (ACRARU_R13838, A0A7K7PHC3)
  (R)-mevalonate + 2 NADP(+) + CoA = (3S)-3-hydroxy-3-methylglutaryl-CoA + 2 NADPH + 2 H(+) [RHEA:15989]
